C21-steroid hormone metabolism in Catharus ustulatus

Class: Lipid metabolism. Proteins placed by automatic annotation (unreviewed entries).

Member: cholesterol monooxygenase (side-chain-cleaving) (EC 1.14.15.6). Genes: LOC117002213 (A0A8C3UKD3)
  6 reduced [adrenodoxin] + cholesterol + 3 O2 + 6 H(+) = 4-methylpentanal + pregnenolone + 6 oxidized [adrenodoxin] + 4 H2O [RHEA:35739]
